# Biosynthesis of various plant secondary metabolites - Ferrovum myxofaciens
KEGG pathway fmy00999
Organism: Ferrovum myxofaciens (Prokaryotes > Bacteria > Betaproteobacteria > Ferrovum)
Projected from a reference pathway through KEGG orthologs, so not all of it need apply to this organism.
Class: Metabolism > Biosynthesis of other secondary metabolites

Reactions
L-Methionine => S-Adenosyl-L-methionine. Orthophosphate + Diphosphate + S-Adenosyl-L-methionine <=> ATP + L-Methionine + H2O (R00177, EC 2.5.1.6). Catalysed by S-adenosylmethionine synthetase: HO273_09280.
cis-beta-D-Glucosyl-2-hydroxycinnamate => cis-2-Hydroxycinnamate. cis-beta-D-Glucosyl-2-hydroxycinnamate + H2O <=> cis-2-Hydroxycinnamate + D-Glucose (R04998, EC 3.2.1.21). Catalysed by beta-glucosidase: HO273_09590.
3-Dehydroshikimate => 3,5-Dehydroshikimate. 3-Dehydroshikimate + NADP+ <=> 3,5-Dehydroshikimate + NADPH + H+ (R12885, EC 1.1.1.25). Catalysed by shikimate dehydrogenase: aroE (HO273_08015).
